UDP-alpha-D-xylose biosynthesis in Desulfovibrio porci

Class: Nucleotide-sugar biosynthesis. Proteins placed by automatic annotation (unreviewed entries).

Other members. Genes: FYJ44_04640 (A0A6L5XJK8)
